Lipoprotein biosynthesis (N-acyl transfer) in Ferrimonas aestuarii

Class: Protein modification. Proteins placed by automatic annotation (unreviewed entries).

Member: apolipoprotein N-acyltransferase (EC 2.3.1.269). Genes: lnt (FCL42_21250, A0A4U1BDE9)
  N-terminal S-1,2-diacyl-sn-glyceryl-L-cysteinyl-[lipoprotein] + a glycerophospholipid = N-acyl-S-1,2-diacyl-sn-glyceryl-L-cysteinyl-[lipoprotein] + a 2-acyl-sn-glycero-3-phospholipid + H(+) [RHEA:48228]
